Amino sugar and nucleotide sugar metabolism in Lodderomyces elongisporus (strain ATCC 11503 / CBS 2605 / JCM 1781 / NBRC 1676 / NRRL YB-4239)
Subsystem of Path2Models BMID000000140951, a genome-scale metabolic model of Lodderomyces elongisporus (strain ATCC 11503 / CBS 2605 / JCM 1781 / NBRC 1676 / NRRL YB-4239). It holds 29 reactions and 34 genes.
The model assigns no subsystems; reactions are grouped by the KEGG pathway of their KEGG reaction, so a group may be only a fragment of its pathway. Arrows are two-way because the pipeline did not curate directions.

reaction | equation | compartment | EC | gene rule | PMID
UDP-glucose 4-epimerase | UDP-D-glucose(2-) ⇌ UDP-alpha-D-galactose | intracellular | 5.1.3.2 | LELG_01648 | -
UDP-glucose:alpha-D-galactose-1-phosphate uridylyltransferase | alpha-D-galactose 1-phosphate(2-) + UDP-D-glucose(2-) ⇌ alpha-D-glucose 1-phosphate(2-) + UDP-alpha-D-galactose | intracellular | 2.7.7.12 | LELG_01645 | -
alpha-D-Glucose 1-phosphate 1,6-phosphomutase | alpha-D-glucose 6-phosphate(2-) ⇌ alpha-D-glucose 1-phosphate(2-) | intracellular | 5.4.2.10, 5.4.2.2, 5.4.2.5, 5.4.2.6, 5.4.2.8 | LELG_00015 or LELG_02945 | -
UTP:alpha-D-glucose-1-phosphate uridylyltransferase | H(+) + diphosphate(3-) + UDP-D-glucose(2-) ⇌ H(+) + UTP (3-) + alpha-D-glucose 1-phosphate(2-) | intracellular | 2.7.7.9 | LELG_03263 | -
UTP:N-acetyl-alpha-D-glucosamine-1-phosphate uridylyltransferase | H(+) + diphosphate(3-) + UDP-N-acetyl-alpha-D-glucosamine(2-) ⇌ H(+) + UTP (3-) + N-acetyl-alpha-D-glucosamine 1-phosphate(2-) | intracellular | 2.7.7.23 | LELG_04151 | -
N-Acetyl-D-glucosamine 1-phosphate 1,6-phosphomutase | N-acetyl-D-glucosamine 6-phosphate ⇌ N-acetyl-alpha-D-glucosamine 1-phosphate(2-) | intracellular | 5.4.2.3 | LELG_03543 | -
UTP:alpha-D-galactose-1-phosphate uridylyltransferase | H(+) + diphosphate(3-) + UDP-alpha-D-galactose ⇌ H(+) + UTP (3-) + alpha-D-galactose 1-phosphate(2-) | intracellular | 2.7.7.10 | LELG_01645 | -
ATP:D-galactose 1-phosphotransferase | H(+) + alpha-D-galactose 1-phosphate(2-) + ADP ⇌ ATP + D-galactopyranose | intracellular | 2.7.1.6 | LELG_01649 | -
N-Acetyl-D-glucosamine-6-phosphate amidohydrolase | H2O + N-acetyl-D-glucosamine 6-phosphate ⇌ acetate + 2-ammonio-2-deoxy-D-glucopyranose 6-phosphate(1-) | intracellular | 3.5.1.25 | LELG_03674 or LELG_01266 | -
Chitin amidohydrolase | H2O + chitin ⇌ acetate + chitosan | intracellular | 3.5.1.41 | LELG_05778 | -
L-glutamine:D-fructose-6-phosphate isomerase (deaminating) | L-glutamine zwitterion + beta-D-fructofuranose 6-phosphate(2-) ⇌ 2-ammonio-2-deoxy-D-glucopyranose 6-phosphate(1-) + L-glutamate | intracellular | 2.6.1.16 | LELG_02753 or LELG_03675 | -
D-glucosamine-6-phosphate aminohydrolase (ketol isomerizing) | H2O + 2-ammonio-2-deoxy-D-glucopyranose 6-phosphate(1-) ⇌ NH4(+) + beta-D-fructofuranose 6-phosphate(2-) | intracellular | 3.5.99.6 | LELG_03675 or LELG_02753 | -
alpha-D-Glucose 6-phosphate ketol-isomerase | beta-D-fructofuranose 6-phosphate(2-) ⇌ alpha-D-glucose 6-phosphate(2-) | intracellular | 5.3.1.9 | LELG_03215 | -
ATP:alpha-D-glucose 6-phosphotransferase | H(+) + alpha-D-glucose 6-phosphate(2-) + ADP ⇌ ATP + alpha-D-glucose | intracellular | 2.7.1.1, 2.7.1.2 | LELG_03126 or LELG_03305 or LELG_03676 | -
Polyphosphate:D-glucose 6-phosphotransferase | an oligophosphate + alpha-D-glucose ⇌ an oligophosphate + alpha-D-glucose 6-phosphate(2-) | intracellular | 2.7.1.63 | LELG_03126 or LELG_03305 or LELG_03676 | -
ATP:D-fructose 6-phosphotransferase | H(+) + ADP + beta-D-fructofuranose 6-phosphate(2-) ⇌ beta-D-fructofuranose + ATP | intracellular | 2.7.1.1, 2.7.1.4 | LELG_03126 or LELG_03305 or LELG_03676 | -
D-mannose-6-phosphate aldose-ketose-isomerase | beta-D-fructofuranose 6-phosphate(2-) ⇌ D-mannopyranose 6-phosphate(2-) | intracellular | 5.3.1.8 | LELG_02500 | -
ATP:D-mannose 6-phosphotransferase | H(+) + D-mannopyranose 6-phosphate(2-) + ADP ⇌ D-mannopyranose + ATP | intracellular | 2.7.1.1, 2.7.1.7 | LELG_03126 or LELG_03305 or LELG_03676 | -
Protein-N(pai)-phosphohistidine:sugar N(pai)-phosphotransferase | 2 H(+) + D-mannopyranose 6-phosphate(2-) + Protein histidine ⇌ D-mannopyranose + Protein N(pi)-phospho-L-histidine | intracellular | 2.7.1.69 | LELG_03126 or LELG_03305 or LELG_03676 | -
D-mannose 6-phosphate 1,6-phosphomutase | alpha-D-mannose 1-phosphate(2-) ⇌ D-mannopyranose 6-phosphate(2-) | intracellular | 5.4.2.8 | LELG_01617 | -
acetyl-CoA:D-glucosamine-6-phosphate N-acetyltransferase | H(+) + CoA + N-acetyl-D-glucosamine 6-phosphate ⇌ acetyl-CoA(4-) + 2-ammonio-2-deoxy-D-glucopyranose 6-phosphate(1-) | intracellular | 2.3.1.4 | LELG_01266 or LELG_03674 | -
ATP:D-glucosamine 6-phosphotransferase | H(+) + 2-ammonio-2-deoxy-D-glucopyranose 6-phosphate(1-) + ADP ⇌ ATP + 2-ammonio-2-deoxy-D-glucopyranose | intracellular | 2.7.1.1, 2.7.1.59, 2.7.1.8 | LELG_03126 or LELG_03305 or LELG_03676 | -
NADH:ferricytochrome-b5 oxidoreductase | 2 ferrocytochrome b5 + NAD(+) ⇌ NADH(2-) + 2 ferricytochrome b5 | intracellular | 1.6.2.2 | LELG_04814 or LELG_05378 or LELG_05681 | -
chitobiose N-acetylglucosaminohydrolase | N,N'-diacetylchitobiose + H2O ⇌ 2 N-acetyl-D-glucosamine | intracellular | 3.2.1.52 | LELG_00056 or LELG_03683 | -
D-Mannitol:NAD+ 2-oxidoreductase | H2O + chitin ⇌ N-acetyl-D-glucosamine + chitin | intracellular | 3.2.1.14 | LELG_01119 or LELG_03890 or LELG_05283 or LELG_05750 | -
[1,4-(N-Acetyl-beta-D-glucosaminyl)]n glycanohydrolase | H2O + chitin ⇌ N-acetyl-D-glucosaminide + chitin | intracellular | 3.2.1.14 | LELG_01119 or LELG_03890 or LELG_05283 or LELG_05750 | -
UDP-N-acetyl-D-glucosamine:chitin 4-beta-N-acetylglucosaminyl-transferase | UDP + chitin ⇌ UDP-N-acetyl-alpha-D-glucosamine(2-) + chitin | intracellular | 2.4.1.16 | LELG_00298 or LELG_00300 or LELG_02210 or LELG_05013 or LELG_05384 | -
GTP:alpha-D-mannose-1-phosphate guanylyltransferase | H(+) + GTP + alpha-D-mannose 1-phosphate(2-) ⇌ diphosphate(3-) + GDP-alpha-D-mannose | intracellular | 2.7.7.13 | LELG_02948 | -
GDP:D-mannose-1-phosphate guanylyltransferase | H(+) + GDP-alpha-D-mannose + phosphate ⇌ H(+) + GDP(2-) + alpha-D-mannose 1-phosphate(2-) | intracellular | 2.7.7.22 | LELG_02948 | -